Organism: Oryzihumus leptocrescens. Proteins placed by automatic annotation (unreviewed entries).

Sub-pathway: iminoaspartate from L-aspartate (oxidase route)
Step 1 of 1: L-aspartate oxidase (EC 1.4.3.16). Genes: FB474_3208 (A0A542ZND9)
  L-aspartate + O2 = iminosuccinate + H2O2 [RHEA:25876]

Sub-pathway: nicotinate D-ribonucleotide from nicotinate
Step 1 of 1: nicotinate phosphoribosyltransferase (EC 6.3.4.21). Genes: FB474_0882 (A0A542ZGM8)
  5-phospho-alpha-D-ribose 1-diphosphate + nicotinate + ATP + H2O = nicotinate beta-D-ribonucleotide + ADP + phosphate + diphosphate [RHEA:36163]

Sub-pathway: quinolinate from L-kynurenine
Step 2 of 3: kynureninase (EC 3.7.1.3). Genes: kynU (FB474_1778, A0A542ZJ61)
  3-hydroxy-L-kynurenine + H2O = 3-hydroxyanthranilate + L-alanine + H(+) [RHEA:25143]
  L-kynurenine + H2O = anthranilate + L-alanine + H(+) [RHEA:16813]

Sub-pathway: quinolinate from iminoaspartate
Step 1 of 1: quinolinate synthase (EC 2.5.1.72). Genes: nadA (FB474_1579, A0A542ZIP3)
  iminosuccinate + dihydroxyacetone phosphate = quinolinate + phosphate + 2 H2O + H(+) [RHEA:25888]

Sub-pathway: nicotinate D-ribonucleotide from quinolinate
Step 1 of 1: nicotinate-nucleotide diphosphorylase (carboxylating) (EC 2.4.2.19). Genes: FB474_3207 (A0A542ZN52)
  nicotinate beta-D-ribonucleotide + CO2 + diphosphate = quinolinate + 5-phospho-alpha-D-ribose 1-diphosphate + 2 H(+) [RHEA:12733]

Sub-pathway: deamido-NAD(+) from nicotinate D-ribonucleotide
Step 1 of 1: nicotinate-nucleotide adenylyltransferase (EC 2.7.7.18). Genes: nadD (FB474_2413, A0A542ZL36)
  nicotinate beta-D-ribonucleotide + ATP + H(+) = deamido-NAD(+) + diphosphate [RHEA:22860]

Sub-pathway: NAD(+) from deamido-NAD(+) (L-Gln route)
Step 1 of 1: NAD(+) synthase (glutamine-hydrolyzing) (EC 6.3.5.1). Genes: nadE (FB474_1344, A0A542ZI47)
  deamido-NAD(+) + L-glutamine + ATP + H2O = L-glutamate + AMP + diphosphate + NAD(+) + H(+) [RHEA:24384]

Pathway: NAD(+) biosynthesis (cofactor biosynthesis) in Oryzihumus leptocrescens.
